Mycolic acid biosynthesis - Gordonia polyisoprenivorans
KEGG pathway gpo00074
Organism: Gordonia polyisoprenivorans (Prokaryotes > Bacteria > Actinomycetota > Gordonia)
Derived from the reference map by orthology, which does not show that the pathway is active here.
Class: Metabolism > Lipid metabolism

Meromycolic acid biosynthesis, initiation and elongation FAS II (KasA) (module M00885, complete in this genome)
(1) Acetyl-CoA => Malonyl-CoA. ATP + Acetyl-CoA + HCO3- <=> ADP + Orthophosphate + Malonyl-CoA (R00742, EC 6.4.1.2). Catalysed by acetyl-CoA/propionyl-CoA/long-chain acyl-CoA carboxylase, biotin carboxylase, biotin carboxyl carrier protein: GPOL_c17230; acetyl-CoA/propionyl-CoA carboxylase carboxyl transferase subunit: accD6 (GPOL_c28880).
(2) Malonyl-CoA + Acyl-carrier protein => Malonyl-[acyl-carrier protein]. Malonyl-CoA + Acyl-carrier protein <=> CoA + Malonyl-[acyl-carrier protein] (R01626, EC 2.3.1.39, 2.3.1.-). Catalysed by [acyl-carrier-protein] S-malonyltransferase: fabD (GPOL_c28850); fatty acid synthase, bacteria type: GPOL_c18930.
(3) Long-chain acyl-CoA + Malonyl-[acyl-carrier protein] => Long-chain 3-oxoacyl-[acyl-carrier protein]. Long-chain acyl-CoA + Malonyl-[acyl-carrier protein] <=> Long-chain 3-oxoacyl-[acyl-carrier protein] + CoA + CO2 (R13257, EC 2.3.1.301). Catalysed by mycobacterial beta-ketoacyl-[acyl-carrier protein] synthase III: fabH1 (GPOL_c13590), fabH2 (GPOL_c13640).
(4) From the product of step 2: Long-chain acyl-[acyl-carrier protein] + Malonyl-[acyl-carrier protein] => Long-chain 3-oxoacyl-[acyl-carrier protein]. Long-chain acyl-[acyl-carrier protein] + Malonyl-[acyl-carrier protein] <=> Long-chain 3-oxoacyl-[acyl-carrier protein] + CO2 + Acyl-carrier protein (R13258, EC 2.3.1.293). Catalysed by meromycolic acid 3-oxoacyl-[acyl-carrier protein] synthase I: kasA (GPOL_c28870).
(5) Long-chain 3-oxoacyl-[acyl-carrier protein] => Long-chain (3R)-3-hydroxyacyl-[acyl-carrier protein]. Long-chain (3R)-3-hydroxyacyl-[acyl-carrier protein] + NADP+ <=> Long-chain 3-oxoacyl-[acyl-carrier protein] + NADPH + H+ (R13259, EC 1.1.1.-). Catalysed by meromycolic acid 3-oxoacyl-[acyl-carrier protein] reductase: fabG1 (GPOL_c23400).
(6) Long-chain (3R)-3-hydroxyacyl-[acyl-carrier protein] => Long-chain trans-2-enoyl-[acyl-carrier protein]. Long-chain (3R)-3-hydroxyacyl-[acyl-carrier protein] <=> Long-chain trans-2-enoyl-[acyl-carrier protein] + H2O (R13260, EC 4.2.1.-). Catalysed by meromycolic acid (3R)-3-hydroxyacyl-[acyl-carrier protein] dehydratase HadAB: GPOL_c06820, GPOL_c11830.
(7) Long-chain trans-2-enoyl-[acyl-carrier protein] => Long-chain acyl-[acyl-carrier protein]. Long-chain acyl-[acyl-carrier protein] + NAD+ <=> Long-chain trans-2-enoyl-[acyl-carrier protein] + NADH + H+ (R13261, EC 1.3.1.118). Catalysed by meromycolic acid enoyl-[acyl-carrier protein] reductase: inhA (GPOL_c23410).
(8) From the product of step 2: Very-long-chain acyl-[acyl-carrier protein] + Malonyl-[acyl-carrier protein] => Very-long-chain 3-oxoacyl-[acyl-carrier protein]. Very-long-chain acyl-[acyl-carrier protein] + Malonyl-[acyl-carrier protein] <=> Very-long-chain 3-oxoacyl-[acyl-carrier protein] + CO2 + Acyl-carrier protein (R13262, EC 2.3.1.293). Catalysed by meromycolic acid 3-oxoacyl-[acyl-carrier protein] synthase I: kasA.
(9) Very-long-chain 3-oxoacyl-[acyl-carrier protein] => Very-long-chain (3R)-3-hydroxyacyl-[acyl-carrier protein]. Very-long-chain (3R)-3-hydroxyacyl-[acyl-carrier protein] + NADP+ <=> Very-long-chain 3-oxoacyl-[acyl-carrier protein] + NADPH + H+ (R13263, EC 1.1.1.-). Catalysed by meromycolic acid 3-oxoacyl-[acyl-carrier protein] reductase: fabG1.
(10) Very-long-chain (3R)-3-hydroxyacyl-[acyl-carrier protein] => Very-long-chain trans-2-enoyl-[acyl-carrier protein]. Very-long-chain (3R)-3-hydroxyacyl-[acyl-carrier protein] <=> Very-long-chain trans-2-enoyl-[acyl-carrier protein] + H2O (R13264, EC 4.2.1.-). Catalysed by meromycolic acid (3R)-3-hydroxyacyl-[acyl-carrier protein] dehydratase HadAB: GPOL_c06820, GPOL_c11830.
(11) Very-long-chain trans-2-enoyl-[acyl-carrier protein] => Very-long-chain acyl-[acyl-carrier protein]. Very-long-chain acyl-[acyl-carrier protein] + NAD+ <=> Very-long-chain trans-2-enoyl-[acyl-carrier protein] + NADH + H+ (R13265, EC 1.3.1.118). Catalysed by meromycolic acid enoyl-[acyl-carrier protein] reductase: inhA.
(12) From the product of step 2: Ultra-long-chain mono-unsaturated acyl-[acyl-carrier protein] + Malonyl-[acyl-carrier protein] => Ultra-long-chain mono-unsaturated 3-oxo-fatty acyl-[acyl-carrier protein]. Ultra-long-chain mono-unsaturated acyl-[acyl-carrier protein] + Malonyl-[acyl-carrier protein] <=> Ultra-long-chain mono-unsaturated 3-oxo-fatty acyl-[acyl-carrier protein] + CO2 + Acyl-carrier protein (R13266, EC 2.3.1.293). Catalysed by meromycolic acid 3-oxoacyl-[acyl-carrier protein] synthase I: kasA.
(13) Ultra-long-chain mono-unsaturated 3-oxo-fatty acyl-[acyl-carrier protein] => Ultra-long-chain mono-unsaturated (3R)-3-hydroxyacyl-[acyl-carrier protein]. Ultra-long-chain mono-unsaturated (3R)-3-hydroxyacyl-[acyl-carrier protein] + NADP+ <=> Ultra-long-chain mono-unsaturated 3-oxo-fatty acyl-[acyl-carrier protein] + NADPH + H+ (R13267, EC 1.1.1.-). Catalysed by meromycolic acid 3-oxoacyl-[acyl-carrier protein] reductase: fabG1.
(14) Ultra-long-chain mono-unsaturated (3R)-3-hydroxyacyl-[acyl-carrier protein] => Ultra-long-chain mono-unsaturated trans-2-enoyl-[acyl-carrier protein]. Ultra-long-chain mono-unsaturated (3R)-3-hydroxyacyl-[acyl-carrier protein] <=> Ultra-long-chain mono-unsaturated trans-2-enoyl-[acyl-carrier protein] + H2O (R13268, EC 4.2.1.-). Catalysed by meromycolic acid (3R)-3-hydroxyacyl-[acyl-carrier protein] dehydratase HadAB: GPOL_c06820, GPOL_c11830.
(15) Ultra-long-chain mono-unsaturated trans-2-enoyl-[acyl-carrier protein] => Ultra-long-chain mono-unsaturated acyl-[acyl-carrier protein]. Ultra-long-chain mono-unsaturated acyl-[acyl-carrier protein] + NAD+ <=> Ultra-long-chain mono-unsaturated trans-2-enoyl-[acyl-carrier protein] + NADH + H+ (R13269, EC 1.3.1.118). Catalysed by meromycolic acid enoyl-[acyl-carrier protein] reductase: inhA.

Mycolic acid biosynthesis, meromycolic acid + alpha-carboxyacyl-CoA + trehalose => TMM => TDM/mAGP/GMM (module M00887, complete in this genome)
(1) Very-long-chain acyl-CoA => Very-long-chain alpha-carboxyacyl-CoA. ATP + Very-long-chain acyl-CoA + HCO3- <=> ADP + Orthophosphate + Very-long-chain alpha-carboxyacyl-CoA (R13256, EC 6.4.1.-). Catalysed by acetyl-CoA/propionyl-CoA/long-chain acyl-CoA carboxylase, biotin carboxylase, biotin carboxyl carrier protein: GPOL_c17230; long-chain acyl-CoA carboxylase carboxyl transferase subunit: pccB (GPOL_c04190); propionyl-CoA/long-chain acyl-CoA carboxylase carboxyl transferase subunit: GPOL_c17300; acyl-CoA carboxylase epsilon subunit: GPOL_c17290.
(2) New starting compound: Meromycolic acid => Meromycoloyl-[acp Pks13]. ATP + Meromycolic acid + Acyl-carrier protein <=> AMP + Diphosphate + Meromycoloyl-[acp Pks13] (R13274, EC 6.2.1.-). Catalysed by fatty acyl-AMP ligase FadD32: GPOL_c04170.
(3) Meromycoloyl-[acp Pks13] + Very-long-chain alpha-carboxyacyl-CoA + alpha,alpha-Trehalose => Trehalose mycolic-beta-ketoester. Meromycoloyl-[acp] + Very-long-chain alpha-carboxyacyl-CoA + alpha,alpha-Trehalose <=> Trehalose mycolic-beta-ketoester + CoA + CO2 + Acyl-carrier protein (R13275). Catalysed by polyketide synthase 13: GPOL_c04180.
(4) Trehalose mycolic-beta-ketoester => Trehalose monomycolate. Trehalose monomycolate + NADP+ <=> Trehalose mycolic-beta-ketoester + NADPH + H+ (R13276). Catalysed by mycolic acid reductase: GPOL_c19110.
(5) Trehalose monomycolate => Trehalose dimycolate. 2 Trehalose monomycolate <=> alpha,alpha-Trehalose + Trehalose dimycolate (R13277, EC 2.3.1.122). Catalysed by diacylglycerol O-acyltransferase / trehalose O-mycolyltransferase / mycolyltransferase Ag85: GPOL_c04120, GPOL_c15260, GPOL_c36690, GPOL_c42400.
(6) From the product of step 4: Trehalose monomycolate => mAGP. Trehalose monomycolate + AGP <=> alpha,alpha-Trehalose + mAGP (R13278, EC 2.3.1.-). Catalysed by diacylglycerol O-acyltransferase / trehalose O-mycolyltransferase / mycolyltransferase Ag85: GPOL_c04120, GPOL_c15260, GPOL_c36690, GPOL_c42400.
(7) From the product of step 4: Trehalose monomycolate + D-Glucose => Glucose monomycolate. Trehalose monomycolate + D-Glucose <=> alpha,alpha-Trehalose + Glucose monomycolate (R13280, EC 2.3.1.-). Catalysed by diacylglycerol O-acyltransferase / trehalose O-mycolyltransferase / mycolyltransferase Ag85: GPOL_c04120, GPOL_c15260, GPOL_c36690, GPOL_c42400.

Meromycolic acid biosynthesis, initiation and elongation FAS II (KasA and KasB) (module M00886, partly present)
(1) Acetyl-CoA => Malonyl-CoA. Reaction R00742 (GPOL_c17230, accD6), as in step 1 of module M00885.
(2) Malonyl-CoA + Acyl-carrier protein => Malonyl-[acyl-carrier protein]. Reaction R01626 (fabD, GPOL_c18930), as in step 2 of module M00885.
(3) Long-chain acyl-CoA + Malonyl-[acyl-carrier protein] => Long-chain 3-oxoacyl-[acyl-carrier protein]. Reaction R13257 (fabH1, fabH2), as in step 3 of module M00885.
(4) From the product of step 2: Long-chain acyl-[acyl-carrier protein] + Malonyl-[acyl-carrier protein] => Long-chain 3-oxoacyl-[acyl-carrier protein]. Reaction R13258 (kasA), as in step 4 of module M00885.
(5) Long-chain 3-oxoacyl-[acyl-carrier protein] => Long-chain (3R)-3-hydroxyacyl-[acyl-carrier protein]. Reaction R13259 (fabG1), as in step 5 of module M00885.
(6) Long-chain (3R)-3-hydroxyacyl-[acyl-carrier protein] => Long-chain trans-2-enoyl-[acyl-carrier protein]. Reaction R13260 (GPOL_c06820, GPOL_c11830), as in step 6 of module M00885.
(7) Long-chain trans-2-enoyl-[acyl-carrier protein] => Long-chain acyl-[acyl-carrier protein]. Reaction R13261 (inhA), as in step 7 of module M00885.
(8) From the product of step 2: Very-long-chain acyl-[acyl-carrier protein] + Malonyl-[acyl-carrier protein] => Very-long-chain 3-oxoacyl-[acyl-carrier protein]. Reaction R13262 (kasA), as in step 8 of module M00885.
(9) Very-long-chain 3-oxoacyl-[acyl-carrier protein] => Very-long-chain (3R)-3-hydroxyacyl-[acyl-carrier protein]. Reaction R13263 (fabG1), as in step 9 of module M00885.
(10) Very-long-chain (3R)-3-hydroxyacyl-[acyl-carrier protein] => Very-long-chain trans-2-enoyl-[acyl-carrier protein]. Reaction R13264 (GPOL_c06820, GPOL_c11830), as in step 10 of module M00885.
(11) Very-long-chain trans-2-enoyl-[acyl-carrier protein] => Very-long-chain acyl-[acyl-carrier protein]. Reaction R13265 (inhA), as in step 11 of module M00885.
(12) From the product of step 2: Ultra-long-chain mono-unsaturated acyl-[acyl-carrier protein] + Malonyl-[acyl-carrier protein] => Ultra-long-chain mono-unsaturated 3-oxo-fatty acyl-[acyl-carrier protein]. Reaction R13266 (kasA), as in step 12 of module M00885.
(13) Ultra-long-chain mono-unsaturated 3-oxo-fatty acyl-[acyl-carrier protein] => Ultra-long-chain mono-unsaturated (3R)-3-hydroxyacyl-[acyl-carrier protein]. Reaction R13267 (fabG1), as in step 13 of module M00885.
(14) Ultra-long-chain mono-unsaturated (3R)-3-hydroxyacyl-[acyl-carrier protein] => Ultra-long-chain mono-unsaturated trans-2-enoyl-[acyl-carrier protein]. Reaction R13268 (GPOL_c06820, GPOL_c11830), as in step 14 of module M00885.
(15) Ultra-long-chain mono-unsaturated trans-2-enoyl-[acyl-carrier protein] => Ultra-long-chain mono-unsaturated acyl-[acyl-carrier protein]. Reaction R13269 (inhA), as in step 15 of module M00885.
(16) From the product of step 2: Ultra-long-chain di-unsaturated acyl-[acyl-carrier protein] + Malonyl-[acyl-carrier protein] => Ultra-long-chain di-unsaturated 3-oxo-fatty acyl-[acyl-carrier protein]. Reaction R13270. No gene is listed for this step.
(17) Ultra-long-chain di-unsaturated 3-oxo-fatty acyl-[acyl-carrier protein] => Ultra-long-chain di-unsaturated (3R)-3-hydroxyacyl-[acyl-carrier protein]. Ultra-long-chain di-unsaturated (3R)-3-hydroxyacyl-[acyl-carrier protein] + NADP+ <=> Ultra-long-chain di-unsaturated 3-oxo-fatty acyl-[acyl-carrier protein] + NADPH + H+ (R13271, EC 1.1.1.-). Catalysed by meromycolic acid 3-oxoacyl-[acyl-carrier protein] reductase: fabG1.
(18) Ultra-long-chain di-unsaturated (3R)-3-hydroxyacyl-[acyl-carrier protein] => Ultra-long-chain di-unsaturated trans-2-enoyl-[acyl-carrier protein]. Reaction R13272. No gene is listed for this step.
(19) Ultra-long-chain di-unsaturated trans-2-enoyl-[acyl-carrier protein] => Ultra-long-chain di-unsaturated acyl-[acyl-carrier protein]. Ultra-long-chain di-unsaturated acyl-[acyl-carrier protein] + NAD+ <=> Ultra-long-chain di-unsaturated trans-2-enoyl-[acyl-carrier protein] + NADH + H+ (R13273, EC 1.3.1.118). Catalysed by meromycolic acid enoyl-[acyl-carrier protein] reductase: inhA.

Further reactions
Apo-[acyl-carrier protein] => Acyl-carrier protein. CoA + Apo-[acyl-carrier protein] <=> Adenosine 3',5'-bisphosphate + Acyl-carrier protein (R01625, EC 2.7.8.7). Catalysed by holo-[acyl-carrier protein] synthase: acpS (GPOL_c18940); enterobactin synthetase component D / holo-[acyl-carrier protein] synthase: GPOL_c20560.

Other genes on the map
acpM (GPOL_c28860): meromycolate extension acyl carrier protein AcpM [K02078]
GPOL_c37920: putative phosphopantetheine-binding protein [K02078]
GPOL_c20390: putative fatty acid desaturase [K03921; EC 1.14.19.2, 1.14.19.11, 1.14.19.26]
GPOL_c40440: putative fatty acid desaturase [K03921; EC 1.14.19.2, 1.14.19.11, 1.14.19.26]

Modules complete in this genome
Mycolic acid biosynthesis, meromycolic acid + alpha-carboxyacyl-CoA + trehalose => TMM => TDM/mAGP/GMM (M00887)
Meromycolic acid biosynthesis, initiation and elongation FAS II (KasA) (M00885)
